# Chromatin organisation > nucleosome remodeling > CHD chromatin remodeling activities

Organism: Chlamydomonas reinhardtii
Source: MapMan bin assignment (PLAZA 5.0)

Chromatin organisation > nucleosome remodeling > CHD chromatin remodeling activities > CHD1-type chromatin remodeling factor (CHR5) (1):
- CHLRE_03g179300v5 (uncharacterized protein)

Identifier: 12.4.7
Parent bin: Chromatin organisation > nucleosome remodeling
Child terms with annotated genes: Chromatin organisation > nucleosome remodeling > CHD chromatin remodeling activities > CHD1-type chromatin remodeling factor (CHR5) (1)
